Cobalamin transport and metabolism - Streptomyces violaceus
KEGG pathway sjn04980
Organism: Streptomyces violaceus (Prokaryotes > Bacteria > Actinomycetota > Streptomyces)
Projected from a reference pathway through KEGG orthologs, so not all of it need apply to this organism.
Class: Organismal Systems > Digestive system

## Interactions and regulation (reference wiring, genes placed by orthology)
* Key: -> activation, -| inhibition, => induced expression, =| repressed expression, --- binding, -+- dissociation, ..> indirect effect, -/- lost interaction, ... state change.
* RI060_12760 [MMAB] -> Cob(II)alamin (binding/association)
* Cobamide coenzyme -> scpA/RI060_08135 [MUT]
* Cobamide coenzyme --- meaB
* meaB --- scpA/RI060_08135 [MUT]

## Genes
* RI060_12760: cob(I)yrinic acid a,c-diamide adenosyltransferase [K00798; EC 2.5.1.17]
* meaB (RI060_12665): methylmalonyl Co-A mutase-associated GTPase MeaB [K07588; EC 3.6.5.-]
* meaB (RI060_08145): methylmalonyl Co-A mutase-associated GTPase MeaB [K07588; EC 3.6.5.-]
* RI060_08135: methylmalonyl-CoA mutase family protein [K01847; EC 5.4.99.2]
* scpA (RI060_08140): methylmalonyl-CoA mutase [K01847; EC 5.4.99.2]
* metH (RI060_34170): methionine synthase [K00548; EC 2.1.1.13]
